Organism: Acerihabitans arboris. Proteins placed by automatic annotation (unreviewed entries).

Sub-pathway: CoA from (R)-pantothenate
Step 1 of 5: pantothenate kinase (EC 2.7.1.33). Genes: coaA (GRH90_25560, A0A845SLB9)
  (R)-pantothenate + ATP = (R)-4'-phosphopantothenate + ADP + H(+) [RHEA:16373]
Step 3 of 5: phosphopantothenoylcysteine decarboxylase (EC 4.1.1.36); phosphopantothenate--cysteine ligase (CTP) (EC 6.3.2.5). Genes: coaBC (GRH90_18745, A0A845SNJ7)
  N-[(R)-4-phosphopantothenoyl]-L-cysteine + H(+) = (R)-4'-phosphopantetheine + CO2 [RHEA:16793]
  (R)-4'-phosphopantothenate + L-cysteine + CTP = N-[(R)-4-phosphopantothenoyl]-L-cysteine + CMP + diphosphate + H(+) [RHEA:19397]
Step 4 of 5: pantetheine-phosphate adenylyltransferase (EC 2.7.7.3). Genes: coaD (GRH90_18770, A0A845SN09)
  (R)-4'-phosphopantetheine + ATP + H(+) = 3'-dephospho-CoA + diphosphate [RHEA:19801]
Step 5 of 5: dephospho-CoA kinase (EC 2.7.1.24). Genes: coaE (GRH90_00620, A0A845SDW4)
  3'-dephospho-CoA + ATP = ADP + CoA + H(+) [RHEA:18245]

Pathway: coenzyme A biosynthesis (cofactor biosynthesis) in Acerihabitans arboris.
